Lipoprotein biosynthesis (signal peptide cleavage) in Rhodococcus maanshanensis

Class: Protein modification. Proteins placed by automatic annotation (unreviewed entries).

Other members. Genes: lspA (SAMN05444583_11466, A0A1H7SUV6)
